Monobactam biosynthesis - Paragemmobacter aquarius
KEGG pathway geh00261
Organism: Paragemmobacter aquarius (Prokaryotes > Bacteria > Alphaproteobacteria > Paragemmobacter)
The steps and any description are KEGG's general ones. This genome's genes are matched to them by orthology.
Class: Metabolism > Biosynthesis of other secondary metabolites

Monobactams are beta-lactam antibiotics containing a monocyclic beta-lactam nucleus, which is structurally different from penicillin and cephalosporin core structures with another fused ring. This diagram shows biosynthesis of nocardicin A, a naturally occurring monobactam, via the pentapeptide formed by condensation of L-4-hydroxyphenylglycine (L-pHPG), L-arginine and L-serine. Other naturally occurring monobactams are also shown but the biosynthetic pathway is not yet fully characterized. Sulfazecin and other 3-aminomonobactamic acid derivatives are derived from serine or threonine, and tabtoxinine-beta-lactam is a phytotoxin. Aztreonam, a synthetic monobactam originally isolated as SQ 26,180 from Chromobacterium violaceum, is the first clinically used monobactam.

Reactions:
L-Aspartate => 4-Phospho-L-aspartate. ATP + L-Aspartate <=> ADP + 4-Phospho-L-aspartate (R00480, EC 2.7.2.4). Catalysed by aspartate kinase: HYN69_11510.
Sulfate => Adenylyl sulfate. ATP + Sulfate <=> Diphosphate + Adenylyl sulfate (R00529, EC 2.7.7.4). Catalysed by sulfate adenylyltransferase: HYN69_15840.
Pyruvate + L-Aspartate 4-semialdehyde => (2S,4S)-4-Hydroxy-2,3,4,5-tetrahydrodipicolinate. L-Aspartate 4-semialdehyde + Pyruvate <=> (2S,4S)-4-Hydroxy-2,3,4,5-tetrahydrodipicolinate + H2O (R10147, EC 4.3.3.7). Catalysed by 4-hydroxy-tetrahydrodipicolinate synthase: HYN69_01620.
(2S,4S)-4-Hydroxy-2,3,4,5-tetrahydrodipicolinate => 2,3,4,5-Tetrahydrodipicolinate. 2,3,4,5-Tetrahydrodipicolinate + NAD+ + H2O <=> (2S,4S)-4-Hydroxy-2,3,4,5-tetrahydrodipicolinate + NADH + H+ (R04198, EC 1.17.1.8). Catalysed by 4-hydroxy-tetrahydrodipicolinate reductase: HYN69_00200.
(2S,4S)-4-Hydroxy-2,3,4,5-tetrahydrodipicolinate => 2,3,4,5-Tetrahydrodipicolinate. 2,3,4,5-Tetrahydrodipicolinate + NADP+ + H2O <=> (2S,4S)-4-Hydroxy-2,3,4,5-tetrahydrodipicolinate + NADPH + H+ (R04199, EC 1.17.1.8). Catalysed by 4-hydroxy-tetrahydrodipicolinate reductase: HYN69_00200.

Other genes on the map:
HYN69_00940: aspartate-semialdehyde dehydrogenase [K00133; EC 1.2.1.11]
